Pathway: Glutathione metabolism - Mannheimia haemolytica USDA-ARS-USMARC-183
KEGG pathway mhq00480
Organism: Mannheimia haemolytica USDA-ARS-USMARC-183 (Prokaryotes > Bacteria > other Gammaproteobacteria > Mannheimia)
Derived from the reference map by orthology, which does not show that the pathway is active here.
Class: Metabolism > Metabolism of other amino acids

## Reactions
  L-Glutamate => gamma-L-Glutamyl-L-cysteine. ATP + L-Glutamate + L-Cysteine <=> ADP + Orthophosphate + gamma-L-Glutamyl-L-cysteine (R00894, EC 6.3.2.2). Catalysed by glutamate---cysteine ligase / glutathione synthase: D650_4130.
  gamma-L-Glutamyl-L-cysteine => Glutathione. ATP + gamma-L-Glutamyl-L-cysteine + Glycine <=> ADP + Orthophosphate + Glutathione (R00497, EC 6.3.2.3). Catalysed by glutamate---cysteine ligase / glutathione synthase: D650_4130.
  5-Oxoproline => L-Glutamate. ATP + 5-Oxoproline + 2 H2O <=> ADP + Orthophosphate + L-Glutamate (R00251, EC 3.5.2.9). Catalysed by 5-oxoprolinase (ATP-hydrolysing) subunit A: D650_23120; 5-oxoprolinase (ATP-hydrolysing) subunit B: D650_23100; 5-oxoprolinase (ATP-hydrolysing) subunit C: D650_23110.
  NADPH + Glutathione disulfide => NADP+ + Glutathione. 2 Glutathione + NADP+ <=> Glutathione disulfide + NADPH + H+ (R00115, EC 1.8.1.7). Catalysed by glutathione reductase (NADPH): D650_7660.
  Cys-Gly => Glycine + L-Cysteine. Cys-Gly + H2O <=> L-Cysteine + Glycine (R00899, EC 3.4.11.1, 3.4.11.2, 3.4.11.23, 3.4.13.-). Catalysed by leucyl aminopeptidase: D650_8370; aminopeptidase N: D650_22850; dipeptidase D: D650_20890; PepB aminopeptidase: D650_19240.
  RX + Glutathione => R-S-Glutathione. RX + Glutathione <=> Halide + R-S-Glutathione (R03522, EC 2.5.1.18). Catalysed by glutathione S-transferase: D650_1540, D650_8200.
  R-S-Cysteinylglycine => S-Substituted L-cysteine + Glycine. R-S-Cysteinylglycine + H2O <=> S-Substituted L-cysteine + Glycine (R04951, EC 3.4.11.1, 3.4.11.2, 3.4.11.23, 3.4.13.-). Catalysed by leucyl aminopeptidase: D650_8370; aminopeptidase N: D650_22850; dipeptidase D: D650_20890; PepB aminopeptidase: D650_19240.
  Glutathione => Glutathione disulfide. 2 Glutathione + ROOH <=> Glutathione disulfide + H2O + ROH (R12578, EC 1.11.1.27). Catalysed by glutathione-dependent peroxiredoxin: D650_24370.
  NADP+ => NADPH. Isocitrate + NADP+ <=> 2-Oxoglutarate + CO2 + NADPH + H+ (R00267, EC 1.1.1.42). Catalysed by isocitrate dehydrogenase: D650_11400.
  NADP+ => NADPH. 6-Phospho-D-gluconate + NADP+ <=> D-Ribulose 5-phosphate + CO2 + NADPH + H+ (R01528, EC 1.1.1.44). Catalysed by 6-phosphogluconate dehydrogenase: D650_4800.
  NADP+ => NADPH. beta-D-Glucose 6-phosphate + NADP+ <=> D-Glucono-1,5-lactone 6-phosphate + NADPH + H+ (R02736, EC 1.1.1.363, 1.1.1.49). Catalysed by glucose-6-phosphate 1-dehydrogenase: D650_4760.
